Organism: Arabis alpina
Source: PlantRegMap
Method: promoter motif matches that lie in conserved elements or pass the FunTFBS conservation filter

Targets with a functional binding site (FunTFBS) (18):
AALP_AA1G131400, AALP_AA1G266500, AALP_AA1G349900, AALP_AA2G020300, AALP_AA2G099900, AALP_AA4G173800, AALP_AA4G221200, AALP_AA5G042100, AALP_AA5G182000, AALP_AA5G212700, AALP_AA5G212800, AALP_AA6G028900, AALP_AA6G238300, AALP_AA7G008900, AALP_AA7G025600, AALP_AA8G153600, AALP_AA8G294300, AALP_AAs47561U000800

Targets with a motif in a conserved element (142):
AALP_AA1G058800, AALP_AA1G088200, AALP_AA1G098500, AALP_AA1G098900, AALP_AA1G111100, AALP_AA1G113600, AALP_AA1G142900, AALP_AA1G173400, AALP_AA1G196300, AALP_AA1G217900, AALP_AA1G245400, AALP_AA1G248100, AALP_AA1G270000, AALP_AA1G274000, AALP_AA1G276800, AALP_AA1G288900, AALP_AA1G307800, AALP_AA1G334000, AALP_AA2G027200, AALP_AA2G075100, AALP_AA2G086000, AALP_AA2G092900, AALP_AA2G118700, AALP_AA2G131500, AALP_AA2G132900,
AALP_AA2G149300, AALP_AA2G166100, AALP_AA2G188700, AALP_AA2G222200, AALP_AA2G246100, AALP_AA2G253000, AALP_AA2G255800, AALP_AA3G003400, AALP_AA3G016100, AALP_AA3G054900, AALP_AA3G087800, AALP_AA3G098700, AALP_AA3G111500, AALP_AA3G141300, AALP_AA3G145000, AALP_AA3G146000, AALP_AA3G166400, AALP_AA3G226300, AALP_AA3G227600, AALP_AA3G229200, AALP_AA3G246200, AALP_AA3G246400, AALP_AA3G285500, AALP_AA3G317100, AALP_AA3G336300,
AALP_AA3G353300, AALP_AA3G371900, AALP_AA4G006100, AALP_AA4G055800, AALP_AA4G063800, AALP_AA4G066400, AALP_AA4G066500, AALP_AA4G100100, AALP_AA4G110900, AALP_AA4G128300, AALP_AA4G188000, AALP_AA4G192500, AALP_AA4G197800, AALP_AA4G206200, AALP_AA4G216500, AALP_AA4G234800, AALP_AA4G248700, AALP_AA4G248800, AALP_AA4G252100, AALP_AA4G261000, AALP_AA5G079500, AALP_AA5G089100, AALP_AA5G115200, AALP_AA5G139100, AALP_AA5G139200,
AALP_AA5G161700, AALP_AA5G167200, AALP_AA5G194900, AALP_AA5G202500, AALP_AA5G218000, AALP_AA5G222100, AALP_AA5G224300, AALP_AA5G226300, AALP_AA5G226400, AALP_AA5G251700, AALP_AA5G274600, AALP_AA5G288100, AALP_AA6G013000, AALP_AA6G038500, AALP_AA6G043300, AALP_AA6G126700, AALP_AA6G147000, AALP_AA6G214200, AALP_AA6G220500, AALP_AA6G253400, AALP_AA6G257300, AALP_AA6G276400, AALP_AA6G333800, AALP_AA6G341100, AALP_AA6G343700,
AALP_AA7G016800, AALP_AA7G050600, AALP_AA7G050700, AALP_AA7G153400, AALP_AA7G198600, AALP_AA7G208900, AALP_AA7G269900, AALP_AA8G033300, AALP_AA8G099200, AALP_AA8G122600, AALP_AA8G127900, AALP_AA8G129400, AALP_AA8G129500, AALP_AA8G138600, AALP_AA8G161800, AALP_AA8G190000, AALP_AA8G236600, AALP_AA8G238800, AALP_AA8G239400, AALP_AA8G262300, AALP_AA8G269100, AALP_AA8G278100, AALP_AA8G280200, AALP_AA8G280300, AALP_AA8G306400,
AALP_AA8G337800, AALP_AA8G378700, AALP_AA8G380200, AALP_AA8G472900, AALP_AA8G479900, AALP_AA8G480000, AALP_AA8G481000, AALP_AA8G484700, AALP_AA8G489500, AALP_AA8G516000, AALP_AA8G516200, AALP_AAs41084U000100, AALP_AAs46970U000100, AALP_AAs67539U000100, AALP_AAs72314U000300, AALP_AAs74635U000900, CYN

Regulon: AALP_AA2G117200 targets
